Organism: Paracoccus zhejiangensis. Proteins placed by automatic annotation (unreviewed entries).

Member: acyl phosphate:glycerol-3-phosphate acyltransferase (EC 2.3.1.275). Genes: plsY (CX676_08485, A0A2H5EY03)
  an acyl phosphate + sn-glycerol 3-phosphate = a 1-acyl-sn-glycero-3-phosphate + phosphate [RHEA:34075]
Member: phosphate acyltransferase (EC 2.3.1.274). Genes: plsX (CX676_01350, A0A2H5EUK2)
  a fatty acyl-[ACP] + phosphate = an acyl phosphate + holo-[ACP] [RHEA:42292]

Pathway: phospholipid metabolism (lipid metabolism) in Paracoccus zhejiangensis.
